One subsystem of AGORA2 Micrococcus luteus RIT305, a genome-scale metabolic model of Micrococcus luteus RIT305, version 2.01: 22 reactions and 19 genes.
Reactions are grouped by the subsystem they have in other AGORA2 strains.

1. 4-amino-4-deoxychorismate synthase, EC 2.6.1.85
   chorismate + L-glutamine => 4-amino-4-deoxychorismate + L-glutamate  (cytoplasm)
   Genes: Micrococcus_luteus_RIT305__.RAST.CDS.1590 or Micrococcus_luteus_RIT305__.RAST.CDS.2179 or Micrococcus_luteus_RIT305__.RAST.CDS.2179 or Micrococcus_luteus_RIT305__.RAST.CDS.1590

2. 4-aminobenzoate synthase, EC 4.1.3.38
   4-amino-4-deoxychorismate => 4-Aminobenzoate + H+ + Pyruvate  (cytoplasm)
   Genes: Micrococcus_luteus_RIT305__.RAST.CDS.1634

3. dihydropteroate synthase, EC 2.5.1.15
   2-Amino-4-hydroxy-6-hydroxymethyl-7,8-dihydropteridine + 4-Aminobenzoate => Dihydropteroate + H2O  (cytoplasm)
   Genes: Micrococcus_luteus_RIT305__.RAST.CDS.28 or Micrococcus_luteus_RIT305__.RAST.CDS.69

4. dihydrofolate synthase, EC 6.3.2.12
   ATP + Dihydropteroate + L-glutamate => ADP + 7,8-Dihydrofolate + H+ + phosphate  (cytoplasm)
   Genes: Micrococcus_luteus_RIT305__.RAST.CDS.2463 and Micrococcus_luteus_RIT305__.RAST.CDS.2463

5. dihydrofolate reductase, EC 1.5.1.3
   7,8-Dihydrofolate + NADP+ <=> Folate + NADPH  (cytoplasm)
   Genes: Micrococcus_luteus_RIT305__.RAST.CDS.369

6. Dihydrofolate Reductase, EC 1.5.1.3
   7,8-Dihydrofolate + H+ + NADPH <=> NADP+ + 5,6,7,8-Tetrahydrofolate  (cytoplasm)
   Genes: Micrococcus_luteus_RIT305__.RAST.CDS.369

7. TetrahydrofolateL-glutamate gamma-ligase (ADP-forming), EC 6.3.2.17
   ATP + L-glutamate + 5,6,7,8-Tetrahydrofolate => ADP + H+ + phosphate + Tetrahydrofolyl-[Glu](2)  (cytoplasm)
   Genes: Micrococcus_luteus_RIT305__.RAST.CDS.2463 and Micrococcus_luteus_RIT305__.RAST.CDS.2463

8. dihydropteroate synthase, EC 2.5.1.15
   2-Amino-4-hydroxy-6-hydroxymethyl-7,8-dihydropteridine diphosphate + 4-Aminobenzoate => Dihydropteroate + Diphosphate  (cytoplasm)
   Genes: Micrococcus_luteus_RIT305__.RAST.CDS.69 or Micrococcus_luteus_RIT305__.RAST.CDS.28

9. Folylpolyglutamate Synthetase (10Fthf), EC 6.3.2.17
   10-Formyltetrahydrofolate + ATP + 4 L-glutamate => 10-formyltetrahydrofolate-[Glu](5) + ADP + 3 H2O + H+ + phosphate  (cytoplasm)
   Genes: Micrococcus_luteus_RIT305__.RAST.CDS.2463 and Micrococcus_luteus_RIT305__.RAST.CDS.2463

10. alkaline phosphatase (Dihydroneopterin), EC 3.1.3.1
   7,8-dihydroneopterin 3-triphosphate(4-) + 3 H2O => Dihydroneopterin + 2 H+ + 3 phosphate  (cytoplasm)
   Genes: Micrococcus_luteus_RIT305__.RAST.CDS.141

11. dihydroneopterin aldolase, EC 4.1.2.25
   Dihydroneopterin => 2-Amino-4-hydroxy-6-hydroxymethyl-7,8-dihydropteridine + glycolaldehyde  (cytoplasm)
   Genes: Micrococcus_luteus_RIT305__.RAST.CDS.68 or Micrococcus_luteus_RIT305__.RAST.CDS.29

12. 2-amino-4-hydroxy-6-hydroxymethyldihydropteridine diphosphokinase, EC 2.7.6.3
   2-Amino-4-hydroxy-6-hydroxymethyl-7,8-dihydropteridine + ATP => 2-Amino-4-hydroxy-6-hydroxymethyl-7,8-dihydropteridine diphosphate + AMP + H+  (cytoplasm)
   Genes: Micrococcus_luteus_RIT305__.RAST.CDS.67 or Micrococcus_luteus_RIT305__.RAST.CDS.30

13. Meso-diaminopimelate D-dehydrogenase, EC 1.4.1.16
   meso-2,6-Diaminoheptanedioate + H2O + NADP+ <=> H+ + L-2-Amino-6-oxopimelate + NADPH + Ammonium  (cytoplasm)
   Genes: Micrococcus_luteus_RIT305__.RAST.CDS.2475

14. Formiminotetrahydrofolate Cyclodeaminase (Ec 4.3.1.4), EC 3.2.1.18
   5-Formiminotetrahydrofolate + 2 H+ <=> 5,10-Methenyltetrahydrofolate + Ammonium  (cytoplasm)
   Genes: Micrococcus_luteus_RIT305__.RAST.CDS.2259

15. Methenyltetrahydrofolate Cyclohydrolase, EC 3.5.4.9
   H2O + 5,10-Methenyltetrahydrofolate <=> 10-Formyltetrahydrofolate + H+  (cytoplasm)
   Genes: Micrococcus_luteus_RIT305__.RAST.CDS.617 and Micrococcus_luteus_RIT305__.RAST.CDS.617

16. formyltetrahydrofolate deformylase, EC 3.5.1.10
   10-Formyltetrahydrofolate + H2O => Formate + H+ + 5,6,7,8-Tetrahydrofolate  (cytoplasm)
   Genes: Micrococcus_luteus_RIT305__.RAST.CDS.621

17. Methylenetetrahydrofolate Dehydrogenase (NADP), EC 1.5.1.5
   5,10-Methylenetetrahydrofolate + NADP+ <=> 5,10-Methenyltetrahydrofolate + NADPH  (cytoplasm)
   Genes: Micrococcus_luteus_RIT305__.RAST.CDS.617 and Micrococcus_luteus_RIT305__.RAST.CDS.617

18. 5-Formethyltetrahydrofolate Cyclo-Ligase, EC 6.3.3.2
   5-formyltetrahydrofolate(2-) + ATP => ADP + 5,10-Methenyltetrahydrofolate + phosphate  (cytoplasm)
   Genes: Micrococcus_luteus_RIT305__.RAST.CDS.2352

19. GTP 7, 8-8, 9-Dihydrolase, EC 3.5.4.16
   GTP + H2O => Formamidopyrimidine nucleoside triphosphate  (cytoplasm)
   Genes: Micrococcus_luteus_RIT305__.RAST.CDS.27 or Micrococcus_luteus_RIT305__.RAST.CDS.70

20. Formamidopyrimidine Nucleoside Triphosphate 7, 8-8, 9-Dihydrolase, EC 3.5.4.16
   Formamidopyrimidine nucleoside triphosphate + H2O => 2,5-Diaminopyrimidine nucleoside triphosphate + Formate + H+  (cytoplasm)
   Genes: Micrococcus_luteus_RIT305__.RAST.CDS.27 or Micrococcus_luteus_RIT305__.RAST.CDS.70

21. GTP 7, 8-8, 9-Dihydrolase, EC 3.5.4.16
   2,5-Diaminopyrimidine nucleoside triphosphate => 2,5-Diamino-6-(5-triphosphoryl-3,4-trihydroxy-2-oxopentyl)- amino-4-oxopyrimidine  (cytoplasm)
   Genes: Micrococcus_luteus_RIT305__.RAST.CDS.27 or Micrococcus_luteus_RIT305__.RAST.CDS.70

22. 2-Amino-4-Hydroxy-6- (Erythro-1, 2, 3-Trihydroxypropyl) Dihydropteridine Triphosphate 7, 8-8, 9-Dihydrolase, EC 3.5.4.16
   7,8-dihydroneopterin 3-triphosphate(4-) + H2O => 2,5-Diamino-6-(5-triphosphoryl-3,4-trihydroxy-2-oxopentyl)- amino-4-oxopyrimidine  (cytoplasm)
   Genes: Micrococcus_luteus_RIT305__.RAST.CDS.70 or Micrococcus_luteus_RIT305__.RAST.CDS.27

Subsystem: Folate metabolism